A KEGG organism pathway
Organism: Oscillibacter hominis (Prokaryotes > Bacteria > Clostridia > Oscillibacter)
Derived from the reference map by orthology, which does not show that the pathway is active here.
Only part of this genome's gene assignments is listed here.

Reaction sequence 1 (genes listed for only part of it):
1. Pyruvate => (S)-2-Acetolactate. (S)-2-Acetolactate + CO2 <=> 2 Pyruvate (R00226, EC 2.2.1.6). Catalysed by acetolactate synthase I/II/III large subunit: ilvB (H8790_11300); acetolactate synthase I/III small subunit: ilvN (H8790_11295).
2. (S)-2-Acetolactate <=> 3-Hydroxy-3-methyl-2-oxobutanoic acid (R05071, EC 1.1.1.86). Catalysed by ketol-acid reductoisomerase: ilvC (H8790_11290).
3. 3-Hydroxy-3-methyl-2-oxobutanoic acid <=> (R)-2,3-Dihydroxy-3-methylbutanoate. (R)-2,3-Dihydroxy-3-methylbutanoate + NADP+ <=> 3-Hydroxy-3-methyl-2-oxobutanoic acid + NADPH + H+ (R04440, EC 1.1.1.86). Catalysed by ketol-acid reductoisomerase: ilvC.
Alternative to steps 2-3: (S)-2-Acetolactate => (R)-2,3-Dihydroxy-3-methylbutanoate. (R)-2,3-Dihydroxy-3-methylbutanoate + NADP+ <=> (S)-2-Acetolactate + NADPH + H+ (R04439, EC 1.1.1.86). Catalysed by ketol-acid reductoisomerase: ilvC.
4. (R)-2,3-Dihydroxy-3-methylbutanoate => 3-Methyl-2-oxobutanoic acid. (R)-2,3-Dihydroxy-3-methylbutanoate <=> 3-Methyl-2-oxobutanoic acid + H2O (R04441, EC 4.2.1.9). Catalysed by dihydroxy-acid dehydratase: ilvD (H8790_11285).
5. 3-Methyl-2-oxobutanoic acid => L-Valine. Reaction R01214.
6. New starting compound: 2-Oxobutanoate => (S)-2-Aceto-2-hydroxybutanoate. Pyruvate + 2-Oxobutanoate <=> (S)-2-Aceto-2-hydroxybutanoate + CO2 (R08648, EC 2.2.1.6). Catalysed by acetolactate synthase I/II/III large subunit: ilvB; acetolactate synthase I/III small subunit: ilvN.
7. (S)-2-Aceto-2-hydroxybutanoate <=> (R)-3-Hydroxy-3-methyl-2-oxopentanoate (R05069, EC 1.1.1.86). Catalysed by ketol-acid reductoisomerase: ilvC.
8. (R)-3-Hydroxy-3-methyl-2-oxopentanoate <=> (R)-2,3-Dihydroxy-3-methylpentanoate. (R)-2,3-Dihydroxy-3-methylpentanoate + NADP+ <=> (R)-3-Hydroxy-3-methyl-2-oxopentanoate + NADPH + H+ (R05068, EC 1.1.1.86). Catalysed by ketol-acid reductoisomerase: ilvC.
9. (R)-2,3-Dihydroxy-3-methylpentanoate => (S)-3-Methyl-2-oxopentanoic acid. (R)-2,3-Dihydroxy-3-methylpentanoate <=> (S)-3-Methyl-2-oxopentanoic acid + H2O (R05070, EC 4.2.1.9). Catalysed by dihydroxy-acid dehydratase: ilvD.
10. (S)-3-Methyl-2-oxopentanoic acid => L-Isoleucine. Reaction R02199.

Reaction sequence 2:
1. 3-Methyl-2-oxobutanoic acid + Acetyl-CoA => alpha-Isopropylmalate. alpha-Isopropylmalate + CoA <=> Acetyl-CoA + 3-Methyl-2-oxobutanoic acid + H2O (R01213, EC 2.3.3.13). Catalysed by 2-isopropylmalate synthase: H8790_11310.
2. alpha-Isopropylmalate <=> (2R,3S)-3-Isopropylmalate. alpha-Isopropylmalate <=> 2-Isopropylmaleate + H2O (R03968, EC 4.2.1.33). Catalysed by 3-isopropylmalate/(R)-2-methylmalate dehydratase small subunit: leuD (H8790_11320). Then: (2R,3S)-3-Isopropylmalate <=> 2-Isopropylmaleate + H2O (R04001, EC 4.2.1.33). Catalysed by 3-isopropylmalate/(R)-2-methylmalate dehydratase small subunit: leuD.
3. (2R,3S)-3-Isopropylmalate => 4-Methyl-2-oxopentanoate. (2R,3S)-3-Isopropylmalate + NAD+ <=> (2S)-2-Isopropyl-3-oxosuccinate + NADH + H+ (R04426, EC 1.1.1.85). Catalysed by 3-isopropylmalate dehydrogenase: leuB (H8790_11325). Then: 4-Methyl-2-oxopentanoate + CO2 <=> (2S)-2-Isopropyl-3-oxosuccinate (R01652). Non-enzymatic.

Further reactions:
(R)-2-Methylmalate => 2-Methylmaleate. (R)-2-Methylmalate <=> 2-Methylmaleate + H2O (R03896, EC 4.2.1.35). Catalysed by 3-isopropylmalate/(R)-2-methylmalate dehydratase small subunit: leuD.
2-Methylmaleate => D-erythro-3-Methylmalate. 2-Methylmaleate + H2O <=> D-erythro-3-Methylmalate (R03898, EC 4.2.1.35). Catalysed by 3-isopropylmalate/(R)-2-methylmalate dehydratase small subunit: leuD.
D-erythro-3-Methylmalate => 2-Oxobutanoate. 2-Oxobutanoate + CO2 + NADH + H+ <=> D-erythro-3-Methylmalate + NAD+ (R00994, EC 1.1.1.85). Catalysed by 3-isopropylmalate dehydrogenase: leuB.

The pathway described above: Valine, leucine and isoleucine biosynthesis - Oscillibacter hominis
KEGG pathway ohi00290
Class: Metabolism > Amino acid metabolism

Modules complete in this genome:
Valine/isoleucine biosynthesis, pyruvate => valine / 2-oxobutanoate => isoleucine (M00019)
Leucine biosynthesis, 2-oxoisovalerate => 2-oxoisocaproate (M00432)
